One subsystem of EMBL GEMs Arcanobacterium phocae DSM 10002, a genome-scale metabolic model of Arcanobacterium phocae DSM 10002: 7 reactions and 2 genes.
The model file names no subsystems; reactions are grouped by the subsystem or pathway that their identifiers have in BiGG, VMH, KEGG or MetaCyc, so a group may be only a fragment of its pathway.

1. 4 hydroxyphenylacetate 3 monooxygenase FADH2, EC 1.14.14.9
   Flavin adenine dinucleotide reduced + O2 + 4-Hydroxyphenylacetate → Flavin adenine dinucleotide oxidized + H2O + 3-4-Dihydroxyphenylacetate  (cytosol)

2. 3 4 dihydroxyphenylacetate 2 3 dioxygenase, EC 1.13.11.15
   O2 + 3-4-Dihydroxyphenylacetate → H+ + 2-Hydroxy-5-carboxymethylmuconate-Semialdehyde  (cytosol)

3. 4 carboxy 2 hydroxymuconate 6 semialdehyde dehydrogenase, EC 1.2.1.60
   H2O + Nicotinamide adenine dinucleotide + 2-Hydroxy-5-carboxymethylmuconate-Semialdehyde → 2 H+ + Nicotinamide adenine dinucleotide - reduced + 5-Carboxymethyl-2-hydroxymuconate  (cytosol)

4. 5 carboxymethyl 2 hydroxymuconate delta isomerase, EC 5.3.3.10
   5-Carboxymethyl-2-hydroxymuconate → 5-Carboxy-2-oxohept-3-enedioate  (cytosol)

5. 5 carboxy 2 oxohept 3 enedioate decarboxylation
   H+ + 5-Carboxy-2-oxohept-3-enedioate → CO2 + 2-Hydroxyhepta-2-4-dienedioate  (cytosol)
   Genes: BLT51_RS05605 [WP_091280872_1]

6. 2hh24dd hydratase
   H2O + 2-Hydroxyhepta-2-4-dienedioate → 4-Hydroxy-2-ketopimelate  (cytosol)
   Genes: WP_091280122.1

7. 4h2kpi Lyase, EC 4.1.2.52
   4-Hydroxy-2-ketopimelate → Pyruvate + Succinic semialdehyde  (cytosol)

Subsystem: 4 hydroxyphenylacetate catabolism